One carbon pool by folate - Niallia circulans
KEGG pathway bcir00670
Organism: Niallia circulans (Prokaryotes > Bacteria > Bacilli > Niallia)
Genes are placed on KEGG's reference pathway by orthology. The organism may not use every step.
Class: Metabolism > Metabolism of cofactors and vitamins

## C1-unit interconversion, prokaryotes (module M00140, complete in this genome)
(1) Tetrahydrofolate <=> 5,10-Methylenetetrahydrofolate. 5,10-Methylenetetrahydrofolate + Glycine + H2O <=> Tetrahydrofolate + L-Serine (R00945, EC 2.1.2.1). Catalysed by glycine hydroxymethyltransferase: C2I06_16775.
(2) 5,10-Methylenetetrahydrofolate <=> 5,10-Methenyltetrahydrofolate. 5,10-Methylenetetrahydrofolate + NADP+ <=> 5,10-Methenyltetrahydrofolate + NADPH (R01220, EC 1.5.1.5). Catalysed by methylenetetrahydrofolate dehydrogenase (NADP+) / methenyltetrahydrofolate cyclohydrolase: C2I06_07490.
(3) 5,10-Methenyltetrahydrofolate <=> 10-Formyltetrahydrofolate. 5,10-Methenyltetrahydrofolate + H2O <=> 10-Formyltetrahydrofolate + H+ (R01655, EC 3.5.4.9). Catalysed by methylenetetrahydrofolate dehydrogenase (NADP+) / methenyltetrahydrofolate cyclohydrolase: C2I06_07490.
(4) 10-Formyltetrahydrofolate <=> Tetrahydrofolate. Tetrahydrofolate + Formate + ATP <=> ADP + Orthophosphate + 10-Formyltetrahydrofolate (R00943, EC 6.3.4.3). Catalysed by formate--tetrahydrofolate ligase: C2I06_07865.

## Further reactions
5-Methyltetrahydrofolate <=> Tetrahydrofolate. 5-Methyltetrahydrofolate + L-Homocysteine <=> Tetrahydrofolate + L-Methionine (R00946, EC 2.1.1.13). Catalysed by 5-methyltetrahydrofolate--homocysteine methyltransferase: metH (C2I06_05800); methionine synthase / methylenetetrahydrofolate reductase (NADH): C2I06_05805.
Tetrahydrofolate <=> 5,10-Methylenetetrahydrofolate. [Protein]-S8-aminomethyldihydrolipoyllysine + Tetrahydrofolate <=> Dihydrolipoylprotein + 5,10-Methylenetetrahydrofolate + Ammonia (R04125, EC 2.1.2.10). Catalysed by glycine cleavage system T protein (aminomethyltransferase): gcvT (C2I06_09320).
5,10-Methylenetetrahydrofolate <=> Dihydrofolate. dUMP + 5,10-Methylenetetrahydrofolate <=> Dihydrofolate + dTMP (R02101, EC 2.1.1.45). Catalysed by thymidylate synthase: C2I06_07745.
Dihydrofolate <=> Tetrahydrofolate. Tetrahydrofolate + NAD+ <=> Dihydrofolate + NADH + H+ (R00936, EC 1.5.1.3). Catalysed by dihydrofolate reductase: C2I06_07740.
Dihydrofolate <=> Tetrahydrofolate. Tetrahydrofolate + NADP+ <=> Dihydrofolate + NADPH + H+ (R00939, EC 1.5.1.3). Catalysed by dihydrofolate reductase: C2I06_07740.
5,10-Methylenetetrahydrofolate => 5-Methyltetrahydrofolate. 5-Methyltetrahydrofolate + NAD+ <=> 5,10-Methylenetetrahydrofolate + NADH + H+ (R07168, EC 1.5.1.54). Catalysed by methionine synthase / methylenetetrahydrofolate reductase (NADH): C2I06_05805.
5,10-Methenyltetrahydrofolate => Folinic acid. Folinic acid <=> 5,10-Methenyltetrahydrofolate + H2O (R02300, EC 2.1.2.10). Catalysed by glycine cleavage system T protein (aminomethyltransferase): gcvT.
Folinic acid => 5,10-Methenyltetrahydrofolate. ATP + Folinic acid + H+ <=> ADP + Orthophosphate + 5,10-Methenyltetrahydrofolate (R02301, EC 6.3.3.2). Catalysed by 5-formyltetrahydrofolate cyclo-ligase: C2I06_09750.
5,10-Methenyltetrahydrofolate => Tetrahydrofolate. 5'-Phosphoribosylglycinamide + 5,10-Methenyltetrahydrofolate + H2O <=> 5'-Phosphoribosyl-N-formylglycinamide + Tetrahydrofolate (R04326, EC 2.1.2.2). Catalysed by phosphoribosylglycinamide formyltransferase 1: C2I06_21745.
10-Formyltetrahydrofolate => Tetrahydrofolate. L-Methionyl-tRNA + 10-Formyltetrahydrofolate <=> Tetrahydrofolate + N-Formylmethionyl-tRNA (R03940, EC 2.1.2.9). Catalysed by methionyl-tRNA formyltransferase: C2I06_03200.
10-Formyltetrahydrofolate <=> Tetrahydrofolate. 10-Formyltetrahydrofolate + 5'-Phosphoribosylglycinamide <=> Tetrahydrofolate + 5'-Phosphoribosyl-N-formylglycinamide (R04325, EC 2.1.2.2). Catalysed by phosphoribosylglycinamide formyltransferase 1: C2I06_21745.
10-Formyltetrahydrofolate <=> Tetrahydrofolate. 10-Formyltetrahydrofolate + 1-(5'-Phosphoribosyl)-5-amino-4-imidazolecarboxamide <=> Tetrahydrofolate + 1-(5'-Phosphoribosyl)-5-formamido-4-imidazolecarboxamide (R04560, EC 2.1.2.3). Catalysed by phosphoribosylaminoimidazolecarboxamide formyltransferase / IMP cyclohydrolase: purH (C2I06_21750).
Folate => Tetrahydrofolate. Tetrahydrofolate + 2 NAD+ <=> Folate + 2 NADH + 2 H+ (R00937, EC 1.5.1.3). Catalysed by dihydrofolate reductase: C2I06_07740.
Folate => Tetrahydrofolate. Tetrahydrofolate + 2 NADP+ <=> Folate + 2 NADPH + 2 H+ (R00940, EC 1.5.1.3). Catalysed by dihydrofolate reductase: C2I06_07740.
Folate <=> Dihydrofolate. Dihydrofolate + NAD+ <=> Folate + NADH + H+ (R02235, EC 1.5.1.3). Catalysed by dihydrofolate reductase: C2I06_07740.
Folate <=> Dihydrofolate. Dihydrofolate + NADP+ <=> Folate + NADPH + H+ (R02236, EC 1.5.1.3). Catalysed by dihydrofolate reductase: C2I06_07740.

## Modules complete in this genome
Tetrahydrofolate biosynthesis, GTP => THF (M00126)
C1-unit interconversion, prokaryotes (M00140)
Glycine cleavage system (M00621)
